mercaptopurine pharmacokinetics pathway
Canis lupus familiaris, Rat Genome Database Pathway Ontology annotations

The pathway of processing - absorption, distribution, metabolism or elimination - of mercaptopurine. Genetic variations can result in changes in the availability of the drug.

Identifier: PW:0001943
Parent terms: is a mercaptopurine drug pathway
Evidence codes: ISO sequence orthology

Genes annotated directly: ISO from SMPDB (14):
- SLC29A1 (solute carrier family 29 member 1)
- IMPDH1 (inosine monophosphate dehydrogenase 1)
- XDH (xanthine dehydrogenase)
- ABCC4 (ATP binding cassette subfamily C member 4)
- SLC29A2 (solute carrier family 29 member 2)
- HPRT1 (hypoxanthine phosphoribosyltransferase 1)
- PPAT (phosphoribosyl pyrophosphate amidotransferase)
- RAC1 (Rac family small GTPase 1)
- ABCC5 (ATP binding cassette subfamily C member 5)
- AOX2 (aldehyde oxidase 2)
- TPMT (thiopurine S-methyltransferase)
- ADK (adenosine kinase)
- SLC28A3 (solute carrier family 28 member 3)
- GMPS (guanine monophosphate synthase)
